Redox homeostasis > thiol-based redox regulation > methionine sulfoxide reductase activities > methionine S-enantiomer sulfoxide reductase (MsrA)
Saccharum spontaneum, MapMan bin assignment (PLAZA 5.0)

Identifier: 10.4.4.1
Parent bin: Redox homeostasis > thiol-based redox regulation > methionine sulfoxide reductase activities

Genes assigned to this bin (10):
Sspon.01G0014220-1A, Sspon.05G0025040-2C, Sspon.08G0023780-2D, Sspon.05G0025040-3D, Sspon.08G0015920-1A, Sspon.08G0015920-2B, Sspon.01G0014220-2C, Sspon.01G0014220-3D, Sspon.05G0025040-1B, Sspon.08G0015920-3D
